One subsystem of EMBL GEMs Streptomyces aidingensis CGMCC 4 5739, a genome-scale metabolic model of Streptomyces aidingensis CGMCC 4 5739: 77 reactions and 2 genes.
The model file names no subsystems; reactions are grouped by the subsystem or pathway that their identifiers have in BiGG, VMH, KEGG or MetaCyc, so a group may be only a fragment of its pathway.

- N-Acetyl-D-glucosamine [extracellular space] <=> N-Acetyl-D-glucosamine [periplasm]. N-Acetyl-D-glucosamine transport via diffusion (extracellular to periplasm), no gene assigned.
- Acetate [extracellular space] <=> Acetate [periplasm]. Acetate transport via diffusion (extracellular to periplasm), encoded by WP_093836818.1.
- Adenine [extracellular space] <=> Adenine [periplasm]. Adenine transport via diffusion (extracellular to periplasm), no gene assigned.
- AMP [extracellular space] <=> AMP [periplasm]. AMP transport via diffusion (extracellular to periplasm), no gene assigned.
- N-Acetyl-D-glucosamine(anhydrous)N-Acetylmuramic acid [extracellular space] <=> N-Acetyl-D-glucosamine(anhydrous)N-Acetylmuramic acid [periplasm]. GlcNAc-anhMurNAc transport via diffusion (extracellular to periplasm), no gene assigned.
- L-Arginine [extracellular space] <=> L-Arginine [periplasm]. L-arginine transport via diffusion (extracellular to periplasm), no gene assigned.
- L-Ascorbate [extracellular space] <=> L-Ascorbate [periplasm]. L-ascorbate transport via diffusion (extracellular to periplasm), no gene assigned.
- Arsenite [extracellular space] <=> Arsenite [periplasm]. Arsenite transport via diffusion (extracellular to periplasm), no gene assigned.
- Butanesulfonate [extracellular space] <=> Butanesulfonate [periplasm]. Butanesulfonate transport via diffusion (extracellular to periplasm), encoded by WP_093836818.1.
- Butyrate (n-C4:0) [extracellular space] <=> Butyrate (n-C4:0) [periplasm]. Butyrate transport via diffusion (extracellular to periplasm), encoded by WP_093836818.1.
- Calcium [extracellular space] <=> Calcium [periplasm]. Calcium (Ca+2) transport via diffusion (extracellular to periplasm) (EC 3.6.3.8), encoded by WP_093836818.1.
- Cadmium [extracellular space] <=> Cadmium [periplasm]. Cadmium (Cd+2) transport via diffusion (extracellular to periplasm), encoded by WP_093836818.1.
- Cys-Gly [extracellular space] <=> Cys-Gly [periplasm]. L-Cysteinylglycine transport via diffusion (extracellular to periplasm), no gene assigned.
- Chloride [extracellular space] <=> Chloride [periplasm]. Chloride (Cl-1) transport via diffusion (extracellular to periplasm), encoded by WP_093836818.1.
- CMP [extracellular space] <=> CMP [periplasm]. CMP transport via diffusion (extracellular to periplasm), no gene assigned.
- CO2 [extracellular space] <=> CO2 [periplasm]. CO2 transport via diffusion (extracellular to periplasm), encoded by WP_093836818.1.
- Co2+ [extracellular space] <=> Co2+ [periplasm]. Cobalt (Co+2) transport via diffusion (extracellular to periplasm), encoded by WP_093836818.1.
- Cu2+ [extracellular space] <=> Cu2+ [periplasm]. Copper (Cu+2) transport via diffusion (extracellular to periplasm), encoded by WP_093836818.1.
- Cu+ [extracellular space] <=> Cu+ [periplasm]. Copper (Cu+1) transport via diffusion (extracellular to periplasm), encoded by WP_093836818.1.
- L-Cysteine [extracellular space] <=> L-Cysteine [periplasm]. L-cysteine transport via diffusion (extracellular to periplasm), no gene assigned.
- D-Alanine [extracellular space] <=> D-Alanine [periplasm]. D-Alanine transport via diffusion (extracellular to periplasm), no gene assigned.
- DAMP [extracellular space] <=> DAMP [periplasm]. DAMP transport via diffusion (extracellular to periplasm), no gene assigned.
- D Arabinose [extracellular space] <=> D Arabinose [periplasm]. D-arabinose transport via diffusion (extracellular to periplasm), encoded by WP_093839854.1.
- Decanoate (n-C10:0) [extracellular space] <=> Decanoate (n-C10:0) [periplasm]. Decanoate transport via diffusion (extracellular to periplasm), no gene assigned.
- DCMP [extracellular space] <=> DCMP [periplasm]. DCMP transport via diffusion (extracellular to periplasm), no gene assigned.
- DGMP [extracellular space] <=> DGMP [periplasm]. DGMP transport via diffusion (extracellular to periplasm), no gene assigned.
- Deoxyguanosine [extracellular space] <=> Deoxyguanosine [periplasm]. Deoxyguanosine transport via diffusion (extracellular to periplasm), no gene assigned.
- DTMP [extracellular space] <=> DTMP [periplasm]. DTMP transport via diffusion (extracellular to periplasm), no gene assigned.
- Ethanol [extracellular space] <=> Ethanol [periplasm]. Ethanol transport via diffusion (extracellular to periplasm), encoded by WP_093836818.1.
- Fe2+ [extracellular space] <=> Fe2+ [periplasm]. Iron (II) transport via diffusion (extracellular to periplasm), encoded by WP_093836818.1.
- Fe3+ [extracellular space] <=> Fe3+ [periplasm]. Iron (III) transport via diffusion (extracellular to periplasm), encoded by WP_093836818.1.
- Formate [extracellular space] <=> Formate [periplasm]. Formate transport via diffusion (extracellular to periplasm), encoded by WP_093836818.1.
- Sn-Glycero-3-phosphocholine [extracellular space] <=> Sn-Glycero-3-phosphocholine [periplasm]. Glycero-3-phosphocholine transport via diffusion (extracellular to periplasm), no gene assigned.
- Sn-Glycero-3-phosphoethanolamine [extracellular space] <=> Sn-Glycero-3-phosphoethanolamine [periplasm]. Glycero-3-phosphoethanolamine transport via diffusion (extracellular to periplasm), no gene assigned.
- D-Galacturonate [extracellular space] <=> D-Galacturonate [periplasm]. D-galacturonate transport via diffusion (extracellular to periplasm), encoded by WP_093836818.1.
- D-Glucose [extracellular space] <=> D-Glucose [periplasm]. Glucose transport via diffusion (extracellular to periplasm), no gene assigned.
- D-Glucuronate [extracellular space] <=> D-Glucuronate [periplasm]. D-glucuronat transport via diffusion (extracellular to periplasm), encoded by WP_093836818.1.
- Glycolate [extracellular space] <=> Glycolate [periplasm]. Glycolate transport via diffusion (extracellular to periplasm), no gene assigned.
- Glycerol [extracellular space] <=> Glycerol [periplasm]. Glycerol transport via diffusion (extracellular to periplasm), encoded by WP_093836818.1.
- GMP [extracellular space] <=> GMP [periplasm]. GMP transport via diffusion (extracellular to periplasm), no gene assigned.
- Reduced glutathione [extracellular space] <=> Reduced glutathione [periplasm]. Glutathione transport via diffusion (extracellular to periplasm), no gene assigned.
- H2O [extracellular space] <=> H2O [periplasm]. H2O transport via diffusion (extracellular to periplasm), encoded by WP_093836818.1 (can also be spontaneous).
- H2 [extracellular space] <=> H2 [periplasm]. Hydrogen transport via diffusion (extracellular to periplasm), encoded by WP_093836818.1.
- L-Histidine [extracellular space] <=> L-Histidine [periplasm]. L-histidine transport via diffusion (extracellular to periplasm), no gene assigned.
- H+ [extracellular space] <=> H+ [periplasm]. Proton transport via diffusion (extracellular to periplasm), encoded by WP_093836818.1.
- Hypoxanthine [extracellular space] <=> Hypoxanthine [periplasm]. Hypoxanthine transport via diffusion (extracellular to periplasm), encoded by WP_093836818.1.
- L-Isoleucine [extracellular space] <=> L-Isoleucine [periplasm]. L-isoleucine transport via diffusion (extracellular to periplasm), encoded by WP_093836818.1.
- IMP [extracellular space] <=> IMP [periplasm]. IMP transport via diffusion (extracellular to periplasm), no gene assigned.
- Potassium [extracellular space] <=> Potassium [periplasm]. Potassium transport via diffusion (extracellular to periplasm), encoded by WP_093836818.1.
- Lactose [extracellular space] <=> Lactose [periplasm]. Lactose transport via diffusion (extracellular to periplasm), no gene assigned.
- L-Leucine [extracellular space] <=> L-Leucine [periplasm]. L-leucine transport via diffusion (extracellular to periplasm), encoded by WP_093836818.1.
- L-Lysine [extracellular space] <=> L-Lysine [periplasm]. L-lysine transport via diffusion (extracellular to periplasm), encoded by WP_093836818.1.
- Methanol [extracellular space] <=> Methanol [periplasm]. Methanol transport via diffusion (extracellular to periplasm), encoded by WP_093836818.1.
- Magnesium [extracellular space] <=> Magnesium [periplasm]. Magnesium (Mg+2) transport via diffusion (extracellular to periplasm), encoded by WP_093836818.1.
- Mn2+ [extracellular space] <=> Mn2+ [periplasm]. Manganese (Mn+2) transport via diffusion (extracellular to periplasm), encoded by WP_093836818.1.
- Molybdate [extracellular space] <=> Molybdate [periplasm]. Molybdate transport via diffusion (extracellular to periplasm), encoded by WP_093836818.1.
- Sodium [extracellular space] <=> Sodium [periplasm]. Sodium transport via diffusion (extracellular to periplasm), encoded by WP_093836818.1.
- Ammonium [extracellular space] <=> Ammonium [periplasm]. Ammonia transport via diffusion (extracellular to periplasm), encoded by WP_093836818.1 (can also be spontaneous).
- Nickel [extracellular space] <=> Nickel [periplasm]. Nickel transport via diffusion (extracellular to periplasm), encoded by WP_093836818.1.
- Nitrite [extracellular space] <=> Nitrite [periplasm]. Nitrite transport via diffusion (extracellular to periplasm), encoded by WP_093836818.1.
- Nitrate [extracellular space] <=> Nitrate [periplasm]. Nitrate transport via diffusion (extracellular to periplasm), encoded by WP_093836818.1.
- Octanoate (n-C8:0) [extracellular space] <=> Octanoate (n-C8:0) [periplasm]. Octanoate transport via diffusion (extracellular to periplasm), no gene assigned.
- Phosphate [extracellular space] <=> Phosphate [periplasm]. Phosphate transport via diffusion (extracellular to periplasm), encoded by WP_093836818.1.
- Propionate (n-C3:0) [extracellular space] <=> Propionate (n-C3:0) [periplasm]. Propionate transport via diffusion, encoded by WP_093836818.1.
- L-Prolinylglycine [extracellular space] <=> L-Prolinylglycine [periplasm]. L-Prolinylglycine transport via diffusion (extracellular to periplasm), no gene assigned.
- Putrescine [extracellular space] <=> Putrescine [periplasm]. Putrescine transport via diffusion (extracellular to periplasm), no gene assigned.
- Pyruvate [extracellular space] <=> Pyruvate [periplasm]. Pyruvate transport via diffusion (extracellular to periplasm), encoded by WP_093836818.1.
- D-Ribose [extracellular space] <=> D-Ribose [periplasm]. Ribose transport via diffusion (extracellular to periplasm), no gene assigned.
- Salicin [extracellular space] <=> Salicin [periplasm]. Salicin transport transport via diffusion extracellular to periplasm, encoded by WP_093839854.1.
- Sulfate [extracellular space] <=> Sulfate [periplasm]. Sulfate transport via diffusion (extracellular to periplasm), encoded by WP_093836818.1.
- D-tartrate [extracellular space] <=> D-tartrate [periplasm]. D-tartrate transport via diffusion (extracellular to periplasm), no gene assigned.
- Thymidine [extracellular space] <=> Thymidine [periplasm]. Thymidine transport via diffusion (extracellular to periplasm), no gene assigned.
- UMP [extracellular space] <=> UMP [periplasm]. UMP transport via diffusion (extracellular to periplasm), no gene assigned.
- L-Valine [extracellular space] <=> L-Valine [periplasm]. L-valine transport via diffusion (extracellular to periplasm), encoded by WP_093836818.1.
- Xanthosine 5'-phosphate [extracellular space] <=> Xanthosine 5'-phosphate [periplasm]. XMP transport via diffusion (extracellular to periplasm), no gene assigned.
- Xanthosine [extracellular space] <=> Xanthosine [periplasm]. Xanthosine transport via diffusion (extracellular to periplasm), no gene assigned.
- Zinc [extracellular space] <=> Zinc [periplasm]. Zinc (Zn+2) transport via diffusion (extracellular to periplasm), encoded by WP_093836818.1.

Subsystem: Transport, Outer Membrane Porin